Lysine metabolism in Hafnia alvei HUMV 5920
Subsystem of AGORA2 Hafnia alvei HUMV 5920, a genome-scale metabolic model of Hafnia alvei HUMV 5920, version 2.01. It holds 9 reactions and 12 genes.
Reactions are grouped by the subsystem they have in other AGORA2 strains.

- Water + N6-Acetyl-LL-2,6-diaminoheptanedioate ⇌ LL-2,6-Diaminoheptanedioate + Acetate in the cytoplasm. N-acetyl-L,L-diaminopimelate deacetylase (EC 3.5.1.47), encoded by Hafnia_alvei_HUMV_5920__.RAST.CDS.1704 or Hafnia_alvei_HUMV_5920__.RAST.CDS.56.
- LL-2,6-Diaminoheptanedioate ⇌ meso-2,6-Diaminoheptanedioate in the cytoplasm. diaminopimelate epimerase (EC 5.1.1.7), encoded by Hafnia_alvei_HUMV_5920__.RAST.CDS.1187.
- meso-2,6-Diaminoheptanedioate + proton → Carbon dioxide + L-lysine in the cytoplasm. diaminopimelate decarboxylase (EC 4.1.1.20), encoded by Hafnia_alvei_HUMV_5920__.RAST.CDS.1890 or Hafnia_alvei_HUMV_5920__.RAST.CDS.669.
- L-lysine ⇌ (3S)-3,6-Diaminohexanoate in the cytoplasm. Lysine 2,3-aminomutase (EC 5.4.3.2), encoded by Hafnia_alvei_HUMV_5920__.RAST.CDS.942.
- proton + L-lysine → 1,5-Diaminopentane + Carbon dioxide in the cytoplasm. lysine decarboxylase (EC 4.1.1.18), encoded by Hafnia_alvei_HUMV_5920__.RAST.CDS.3850 or Hafnia_alvei_HUMV_5920__.RAST.CDS.958 or Hafnia_alvei_HUMV_5920__.RAST.CDS.2295.
- L-2-Amino-6-oxopimelate → Water + proton + 2,3,4,5-Tetrahydrodipicolinate in the cytoplasm. L-2-Amino-6-oxopimelate conversion to 2,3,4,5-Tetrahydrodipicolinate (spontaneous), no gene assigned.
- Water + Succinyl-CoA + 2,3,4,5-Tetrahydrodipicolinate → Coenzyme A + N-Succinyl-2-L-amino-6-oxoheptanedioate in the cytoplasm. tetrahydrodipicolinate succinylase (EC 2.3.1.117), encoded by Hafnia_alvei_HUMV_5920__.RAST.CDS.2269.
- 2-Oxoglutarate + N-Succinyl-LL-2,6-diaminoheptanedioate ⇌ L-glutamate + N-Succinyl-2-L-amino-6-oxoheptanedioate in the cytoplasm. succinyldiaminopimelate transaminase (EC 2.6.1.17), encoded by Hafnia_alvei_HUMV_5920__.RAST.CDS.1698.
- Water + N-Succinyl-LL-2,6-diaminoheptanedioate → LL-2,6-Diaminoheptanedioate + Succinate in the cytoplasm. succinyl-diaminopimelate desuccinylase (EC 3.5.1.18), encoded by Hafnia_alvei_HUMV_5920__.RAST.CDS.2599.

Genes: Hafnia_alvei_HUMV_5920__.RAST.CDS.1704, Hafnia_alvei_HUMV_5920__.RAST.CDS.56, Hafnia_alvei_HUMV_5920__.RAST.CDS.1890, Hafnia_alvei_HUMV_5920__.RAST.CDS.669, Hafnia_alvei_HUMV_5920__.RAST.CDS.1187, Hafnia_alvei_HUMV_5920__.RAST.CDS.942, Hafnia_alvei_HUMV_5920__.RAST.CDS.3850, Hafnia_alvei_HUMV_5920__.RAST.CDS.958, Hafnia_alvei_HUMV_5920__.RAST.CDS.2295, Hafnia_alvei_HUMV_5920__.RAST.CDS.2599, Hafnia_alvei_HUMV_5920__.RAST.CDS.1698, Hafnia_alvei_HUMV_5920__.RAST.CDS.2269